Pyruvate oxidation in Zunongwangia profunda SM-A87

Genome GCF_000023465.1 (Bacteroidota); 4 of 10 orthologous groups present.

- AcoB, Pyruvate/2-oxoglutarate/acetoin dehydrogenase complex, dehydrogenase (E1) component, beta subunit (COG0022; EC 1.2.4.1): ZPR_RS08195 (WP_013071207.1, 801 aa), ZPR_RS12780 (WP_013072115.1, 665 aa), ZPR_RS17320 (WP_013073052.1, 325 aa)
- AceF, Pyruvate/2-oxoglutarate dehydrogenase complex, dihydrolipoamide acyltransferase (E2) component (COG0508; EC 2.3.1.12): ZPR_RS03040 (WP_013070142.1, 478 aa), ZPR_RS05915 (WP_013070726.1, 453 aa), ZPR_RS18575 (WP_013073313.1, 539 aa), ZPR_RS21560 (WP_041580176.1, 422 aa)
- AcoA, TPP-dependent pyruvate or acetoin dehydrogenase subunit alpha (COG1071; EC 1.2.4.1): ZPR_RS08195 (WP_013071207.1, 801 aa), ZPR_RS12780 (WP_013072115.1, 665 aa), ZPR_RS18580 (WP_013073314.1, 332 aa)
- AceE, Pyruvate dehydrogenase complex, dehydrogenase (E1) component (COG2609; EC 1.2.4.1): ZPR_RS03035 (WP_013070141.1, 887 aa)
Not found in this genome: PorA (COG0674), PorB (COG1013), PorG (COG1014), PorD (COG1144), PflD (COG1882), PDC1 (COG3961)
